Lipoprotein biosynthesis (diacylglyceryl transfer) in Tenacibaculum jejuense

Class: Protein modification. Proteins placed by automatic annotation (unreviewed entries).

Member: phosphatidylglycerol--prolipoprotein diacylglyceryl transferase (EC 2.5.1.145). Genes: lgt (TJEJU_1557, A0A238U8G9)
  L-cysteinyl-[prolipoprotein] + a 1,2-diacyl-sn-glycero-3-phospho-(1'-sn-glycerol) = an S-1,2-diacyl-sn-glyceryl-L-cysteinyl-[prolipoprotein] + sn-glycerol 1-phosphate + H(+) [RHEA:56712]
